Organism: Pasteurella testudinis DSM 23072. Proteins placed by automatic annotation (unreviewed entries).

Sub-pathway: ADP-L-glycero-beta-D-manno-heptose from D-glycero-beta-D-manno-heptose 7-phosphate
Step 1 of 4: D-glycero-beta-D-manno-heptose-7-phosphate kinase (EC 2.7.1.167); D-glycero-beta-D-manno-heptose 1-phosphate adenylyltransferase (EC 2.7.7.70). Genes: hldE (SAMN05660772_02494, A0A1W1UWL0)
  D-glycero-beta-D-manno-heptose 7-phosphate + ATP = D-glycero-beta-D-manno-heptose 1,7-bisphosphate + ADP + H(+) [RHEA:27473]
  D-glycero-beta-D-manno-heptose 1-phosphate + ATP + H(+) = ADP-D-glycero-beta-D-manno-heptose + diphosphate [RHEA:27465]
Step 4 of 4: ADP-glyceromanno-heptose 6-epimerase (EC 5.1.3.20). Genes: hldD (SAMN05660772_02320, A0A1W1UU62)
  ADP-D-glycero-beta-D-manno-heptose = ADP-L-glycero-beta-D-manno-heptose [RHEA:17577]

Pathway: ADP-L-glycero-beta-D-manno-heptose biosynthesis (nucleotide-sugar biosynthesis) in Pasteurella testudinis DSM 23072.
